# Coenzyme metabolism > tetrapyrrol biosynthesis > chlorophyll metabolism > chlorophyll breakdown > red chlorophyll catabolite reductase (RCCR)

Organism: Arabidopsis thaliana
Source: MapMan bin assignment (Mercator4 X4, Ensembl Plants 39)

Genes assigned to this bin (1):
- ACD2 (accelerated cell death 2 (ACD2))

Identifier: 7.12.6.7.6
Parent bin: Coenzyme metabolism > tetrapyrrol biosynthesis > chlorophyll metabolism > chlorophyll breakdown
